AGORA2 uncultured Anaerotruncus sp ERR1022410: Vitamin B2 metabolism
Organism: uncultured Anaerotruncus sp ERR1022410
10 reactions and 16 genes.

reaction | equation | compartment | EC | gene rule | PMID
3,4-Dihydroxy-2-butanone-4-phosphate synthase | D-ribulose 5-phosphate(2-) → 3,4-dihydroxy-2-butanone 4-phosphate + Formate + H+ | cytosol | 4.1.99.12 | uncultured_Anaerotruncus_sp_ERR1022410.RAST.CDS.7135 or uncultured_Anaerotruncus_sp_ERR1022410.RAST.CDS.4619 | -
riboflavin synthase | 4-(1-D-Ribitylamino)-5-aminouracil + 3,4-dihydroxy-2-butanone 4-phosphate → 6,7-Dimethyl-8-(1-D-ribityl)lumazine + 2 H2O + phosphate | cytosol | 2.5.1.9 | uncultured_Anaerotruncus_sp_ERR1022410.RAST.CDS.1066 | -
riboflavin synthase | 2 6,7-Dimethyl-8-(1-D-ribityl)lumazine → 4-(1-D-Ribitylamino)-5-aminouracil + Riboflavin | cytosol | 2.5.1.9 | uncultured_Anaerotruncus_sp_ERR1022410.RAST.CDS.411 | -
Riboflavin Kinase | ATP + Riboflavin → ADP + FMN + H+ | cytosol | 2.7.1.26 | uncultured_Anaerotruncus_sp_ERR1022410.RAST.CDS.6689 or uncultured_Anaerotruncus_sp_ERR1022410.RAST.CDS.4720 | -
FMN Adenylyltransferase | ATP + FMN + H+ → FAD + Diphosphate | cytosol | 2.7.7.2 | uncultured_Anaerotruncus_sp_ERR1022410.RAST.CDS.4720 or uncultured_Anaerotruncus_sp_ERR1022410.RAST.CDS.6689 | -
GTP cyclohydrolase II | GTP + 3 H2O → 2,5-Diamino-6-hydroxy-4-(5-phosphoribosylamino)-pyrimidine + Formate + 2 H+ + Diphosphate | cytosol | 3.5.4.25 | uncultured_Anaerotruncus_sp_ERR1022410.RAST.CDS.4619 | -
diaminohydroxyphosphoribosylaminopyrimidine deaminase | 2,5-Diamino-6-hydroxy-4-(5-phosphoribosylamino)-pyrimidine + H2O + H+ → 5-Amino-6-(5-phosphoribosylamino)uracil + Ammonium | cytosol | 3.5.4.26 | uncultured_Anaerotruncus_sp_ERR1022410.RAST.CDS.513 | -
5-amino-6-(5-phosphoribosylamino)uracil reductase | 5-Amino-6-(5-phosphoribosylamino)uracil + H+ + NADPH → 5-Amino-6-(5-phosphoribitylamino)uracil + NADP+ | cytosol | 1.1.1.193 | uncultured_Anaerotruncus_sp_ERR1022410.RAST.CDS.513 | -
GTP diphosphokinase | ATP + GTP → AMP + Guanosine 3-diphosphate 5-triphosphate + H+ | cytosol | 2.7.6.5 | uncultured_Anaerotruncus_sp_ERR1022410.RAST.CDS.7101 or (uncultured_Anaerotruncus_sp_ERR1022410.RAST.CDS.7179 or uncultured_Anaerotruncus_sp_ERR1022410.RAST.CDS.8299) | -
5-Nucleotidase (dTMP) | H2O + NMN → phosphate + N-Ribosylnicotinamide | cytosol | 3.1.3.35, 3.1.3.5, 3.1.3.89 | (uncultured_Anaerotruncus_sp_ERR1022410.RAST.CDS.4197 or uncultured_Anaerotruncus_sp_ERR1022410.RAST.CDS.277 or uncultured_Anaerotruncus_sp_ERR1022410.RAST.CDS.418 or uncultured_Anaerotruncus_sp_ERR1022410.RAST.CDS.4963 or uncultured_Anaerotruncus_sp_ERR1022410.RAST.CDS.276) or uncultured_Anaerotruncus_sp_ERR1022410.RAST.CDS.7184 | -